Pentose phosphate pathway in Telmatocola sphagniphila

Class: Carbohydrate degradation. Proteins placed by automatic annotation (unreviewed entries).

Sub-pathway: D-glyceraldehyde 3-phosphate and beta-D-fructose 6-phosphate from D-ribose 5-phosphate and D-xylulose 5-phosphate (non-oxidative stage)
Step 2 of 3: transaldolase (EC 2.2.1.2). Genes: tal (KIH39_23930, A0A8E6ET28)
  D-sedoheptulose 7-phosphate + D-glyceraldehyde 3-phosphate = D-erythrose 4-phosphate + beta-D-fructose 6-phosphate [RHEA:17053]

Sub-pathway: D-ribulose 5-phosphate from D-glucose 6-phosphate (oxidative stage)
Step 1 of 3: glucose-6-phosphate dehydrogenase (NADP(+)) (EC 1.1.1.49); glucose-6-phosphate dehydrogenase [NAD(P)(+)] (EC 1.1.1.363). Genes: zwf (KIH39_19360, A0A8E6B450)
  D-glucose 6-phosphate + NADP(+) = 6-phospho-D-glucono-1,5-lactone + NADPH + H(+) [RHEA:15841]
Step 3 of 3: phosphogluconate dehydrogenase (NADP(+)-dependent, decarboxylating) (EC 1.1.1.44). Genes: gnd (KIH39_19550, A0A8E6EUA8)
  6-phospho-D-gluconate + NADP(+) = D-ribulose 5-phosphate + CO2 + NADPH [RHEA:10116]
